Glutathione metabolism in Serratia ficaria

Class: Sulfur metabolism. Proteins placed by automatic annotation (unreviewed entries).

Member: glutathione gamma-glutamate hydrolase (EC 3.4.19.13); gamma-glutamyltransferase (EC 2.3.2.2). Genes: ggt_2 (SAMEA4384070_02534, A0A240C113)
  glutathione + H2O = L-cysteinylglycine + L-glutamate [RHEA:28807]
  an N-terminal (5-L-glutamyl)-[peptide] + an alpha-amino acid = 5-L-glutamyl amino acid + an N-terminal L-alpha-aminoacyl-[peptide] [RHEA:23904]
  an S-substituted glutathione + H2O = an S-substituted L-cysteinylglycine + L-glutamate [RHEA:59468]
Member: glutathione gamma-glutamate hydrolase (EC 3.4.19.13); gamma-glutamyltransferase (EC 2.3.2.2). Genes: ggt_1 (SAMEA4384070_01086, A0A240BFZ7)
  glutathione + H2O = L-cysteinylglycine + L-glutamate [RHEA:28807]
  an S-substituted glutathione + H2O = an S-substituted L-cysteinylglycine + L-glutamate [RHEA:59468]
  an N-terminal (5-L-glutamyl)-[peptide] + an alpha-amino acid = 5-L-glutamyl amino acid + an N-terminal L-alpha-aminoacyl-[peptide] [RHEA:23904]
